Guanine degradation in Ruegeria halocynthiae

Class: Purine metabolism. Proteins placed by automatic annotation (unreviewed entries).

Sub-pathway: xanthine from guanine
Step 1 of 1: guanine deaminase (EC 3.5.4.3). Genes: SAMN05444358_1011438 (A0A1H2VDF2)
  guanine + H2O + H(+) = xanthine + NH4(+) [RHEA:14665]
